Efferocytosis - Pistacia vera (pistachio)
KEGG pathway pvy04148
Organism: Pistacia vera (pistachio) (Eukaryotes > Plants > Eudicots > Sumac family)
Projected from a reference pathway through KEGG orthologs, so not all of it need apply to this organism.
Class: Cellular Processes > Transport and catabolism

Interactions and regulation (reference wiring, genes placed by orthology)
116105173 [DRS2] group (116105173 [DRS2], 116124000 [DRS2], 116136163 [DRS2], 116139263 [DRS2]) binds 116112772 [TMEM30]/116121142 [TMEM30]/116133633 [TMEM30].
116105173 [DRS2] group changes state to Phosphatidylserine.
116130583 [MAP2K1]/116130622 [MAP2K1] phosphorylates 116109517 [ERK].
116109517 [ERK] indirectly induces expression of 116139834 [ATP2A].
116108105 [RAB5A] group (116108105 [RAB5A], 116114175 [RAB5A], 116115326 [RAB5A], 116124592 [RAB5A], 116127857 [RAB5A]) binds 116108886 [VPS8] group (116108886 [VPS8], 116108927 [VPS8], 116126290 [VPS11], 116126291 [VPS11], 116115157 [VPS16], 116107123 [VPS18], 116115319 [VPS33A]).
S-Adenosyl-L-methionine activates 116111826 [DNMT3]/116132774 [DNMT3]/116132816 [DNMT3].
116111826 [DNMT3]/116132774 [DNMT3]/116132816 [DNMT3] indirectly inhibits 116120232 [DUSP2S].
116120232 [DUSP2S] inhibits 116109517 [ERK].
116118592 [PQLC2] group (116118592 [PQLC2], 116129128 [PQLC2], 116134177 [PQLC2], 116139686 [PQLC2]) changes state to L-Arginine.
116126290 [VPS11] group (116126290 [VPS11], 116126291 [VPS11], 116115157 [VPS16], 116107123 [VPS18], 116115319 [VPS33A], 116113178 [VPS39], 116120739 [VPS41]) binds 116108611 [RAB7A] group (116108611 [RAB7A], 116109250 [RAB7A], 116109901 [RAB7A], 116116480 [RAB7A], 116121177 [RAB7A]).

Genes
116108000: LOW QUALITY PROTEIN: sphingosine kinase 1-like [K04718; EC 2.7.1.91]
116109517: mitogen-activated protein kinase homolog NTF6 [K04371; EC 2.7.11.24]
116130583: mitogen-activated protein kinase kinase 6 [K04368; EC 2.7.12.2]
116130622: mitogen-activated protein kinase kinase 6 [K04368; EC 2.7.12.2]
116111826: uncharacterized protein LOC116111826 [K17398; EC 2.1.1.37]
116132774: uncharacterized protein LOC116132774 [K17398; EC 2.1.1.37]
116132816: uncharacterized protein LOC116132816 [K17398; EC 2.1.1.37]
116139834: LOW QUALITY PROTEIN: calcium-transporting ATPase 3, endoplasmic reticulum-type-like [K05853; EC 7.2.2.10]
116120232: protein-tyrosine-phosphatase IBR5 [K04459; EC 3.1.3.16, 3.1.3.48]
116105173: phospholipid-transporting ATPase 1-like [K14802; EC 7.6.2.1]
116124000: phospholipid-transporting ATPase 1-like [K14802; EC 7.6.2.1]
116136163: phospholipid-transporting ATPase 3 [K14802; EC 7.6.2.1]
116139263: phospholipid-transporting ATPase 1 isoform X1 [K14802; EC 7.6.2.1]
116112772: putative ALA-interacting subunit 2 isoform X1 [K26935]
116121142: ALA-interacting subunit 3-like [K26935]
116133633: ALA-interacting subunit 3-like [K26935]
116107563: rac-like GTP-binding protein ARAC2 [K04392]
116108314: rac-like GTP-binding protein RHO1 [K04392]
116116795: rac-like GTP-binding protein ARAC7 isoform X1 [K04392]
116124196: rac-like GTP-binding protein 5 [K04392]
116124801: rac-like GTP-binding protein RAC2 [K04392]
116125135: rac-like GTP-binding protein RAC13 [K04392]
116135646: rac-like GTP-binding protein ARAC8 [K04392]
116136023: rac-like GTP-binding protein RAC2 isoform X1 [K04392]
116141873: rac-like GTP-binding protein 5 [K04392]
116142811: rac-like GTP-binding protein RAC13 [K04392]
116107182: LOW QUALITY PROTEIN: calreticulin-3-like [K08057]
116132008: calreticulin-3 [K08057]
116140209: calreticulin [K08057]
116108105: ras-related protein RHN1-like isoform X1 [K07887]
116114175: ras-related protein RABF2b [K07887]
116115326: ras-related protein RABF1 [K07887]
116124592: ras-related protein RHN1 [K07887]
116127857: ras-related protein Rab5-like isoform X1 [K07887]
116108886: vacuolar protein sorting-associated protein 8 homolog isoform X1 [K20178]
116108927: vacuolar protein sorting-associated protein 8 homolog [K20178]
116126290: vacuolar protein-sorting-associated protein 11 homolog [K20179]
116126291: vacuolar protein-sorting-associated protein 11 homolog [K20179]
116115157: protein VACUOLELESS1 [K20180]
116107123: vacuolar sorting protein 18 isoform X1 [K20181]
116115319: vacuolar protein-sorting-associated protein 33 homolog isoform X1 [K20182]
116113178: vacuolar sorting protein 39 [K20183]
116120739: vacuolar protein sorting-associated protein 41 homolog [K20184]
116108611: ras-related protein Rab7 [K07897; EC 3.6.5.2]
116109250: ras-related protein Rab7 [K07897; EC 3.6.5.2]
116109901: ras-related protein Rab7-like [K07897; EC 3.6.5.2]
116116480: ras-related protein Rab7 isoform X1 [K07897; EC 3.6.5.2]
116121177: ras-related protein Rab7-like [K07897; EC 3.6.5.2]
116118592: uncharacterized protein LOC116118592 [K23678]
116129128: probable vacuolar amino acid transporter YPQ1 [K23678]
116134177: uncharacterized protein LOC116134177 [K23678]
116139686: probable vacuolar amino acid transporter YPQ1 [K23678]
116128080: LOW QUALITY PROTEIN: arginase 1, mitochondrial-like [K01476; EC 3.5.3.1]
116119081: ornithine decarboxylase-like [K01581; EC 4.1.1.17]
116123840: ornithine decarboxylase-like [K01581; EC 4.1.1.17]
116107764: cytochrome b-c1 complex subunit Rieske-4, mitochondrial-like [K00411; EC 7.1.1.8]
116113874: cytochrome b-c1 complex subunit Rieske-4, mitochondrial-like [K00411; EC 7.1.1.8]
116126158: cytochrome b-c1 complex subunit Rieske-4, mitochondrial-like [K00411; EC 7.1.1.8]
116133700: cytochrome b-c1 complex subunit Rieske-4, mitochondrial-like [K00411; EC 7.1.1.8]
116120375: triacylglycerol lipase 2-like [K01052; EC 3.1.1.13]
116120396: triacylglycerol lipase 2-like [K01052; EC 3.1.1.13]
116120402: triacylglycerol lipase 2-like [K01052; EC 3.1.1.13]
116135485: triacylglycerol lipase 1-like [K01052; EC 3.1.1.13]
116143057: triacylglycerol lipase 1 isoform X1 [K01052; EC 3.1.1.13]
